One subsystem of Aeromonas_bestiarum_S23_bc23_testmultiplegenomes (TheMEMOLab/SalmonMicrobialGenomeAtlas_SMGA), a genome-scale metabolic model of Aeromonas bestiarum: 88 reactions and 59 genes.

reaction | equation | compartment | EC | gene rule | PMID
2,3-Cyclic UMP 3-nucleotidohydrolase | 2,3-cyclic UMP(1-) + H2O → 3-UMP(2-) + H+ | cytosol | - | Aeromonas_bestiarum_S23_bc23__testmultiplegenomes.RAST.CDS.3189 | -
2,3-Cyclic CMP 3-nucleotidohydrolase | 2,3-Cyclic CMP + H2O → 3-cmp + H+ | cytosol | - | Aeromonas_bestiarum_S23_bc23__testmultiplegenomes.RAST.CDS.3189 | -
2,3-Cyclic AMP 3-nucleotidohydrolase | 2,3-Cyclic AMP + H2O → 3-AMP(2-) + H+ | cytosol | - | Aeromonas_bestiarum_S23_bc23__testmultiplegenomes.RAST.CDS.3189 | -
2,3-Cyclic GMP 3-nucleotidohydrolase | 2,3-Cyclic GMP + H2O → 3-GMP + H+ | cytosol | - | Aeromonas_bestiarum_S23_bc23__testmultiplegenomes.RAST.CDS.3189 | -
Adenylate Kinase | AMP + ATP ⇌ 2 ADP | cytosol | 2.7.4.3 | Aeromonas_bestiarum_S23_bc23__testmultiplegenomes.RAST.CDS.1692 | -
Adenylate Cyclase | ATP → 3,5-cyclic AMP(1-) + Diphosphate | cytosol | 4.6.1.1 | Aeromonas_bestiarum_S23_bc23__testmultiplegenomes.RAST.CDS.1259 or Aeromonas_bestiarum_S23_bc23__testmultiplegenomes.RAST.CDS.3286 | -
3, 5-Cyclic-Nucleotide Phosphodiesterase | 3,5-cyclic AMP(1-) + H2O → AMP + H+ | cytosol | 3.1.4.17, 3.1.4.53 | Aeromonas_bestiarum_S23_bc23__testmultiplegenomes.RAST.CDS.4276 | -
ADPribose Diphosphatase | ADPribose + H2O → AMP + 2 H+ + alpha-D-Ribose 5-phosphate | cytosol | 3.6.1.13 | Aeromonas_bestiarum_S23_bc23__testmultiplegenomes.RAST.CDS.4274 | -
Ap4A hydrolase | P(1),P(4)-bis(5-adenosyl) tetraphosphate(4-) + H2O → 2 ADP + 2 H+ | cytosol | 3.6.1.41 | Aeromonas_bestiarum_S23_bc23__testmultiplegenomes.RAST.CDS.2774 | -
3, 5-Bisphosphate Nucleotidase | H2O + adenosine 3,5-bismonophosphate(4-) → AMP + phosphate | cytosol | 3.1.3.7, 3.1.3.97 | Aeromonas_bestiarum_S23_bc23__testmultiplegenomes.RAST.CDS.39 or Aeromonas_bestiarum_S23_bc23__testmultiplegenomes.RAST.CDS.2206 or Aeromonas_bestiarum_S23_bc23__testmultiplegenomes.RAST.CDS.3163 | -
CMP nucleosidase | CMP + H2O → cytosine + alpha-D-Ribose 5-phosphate | cytosol | 3.2.2.10 | Aeromonas_bestiarum_S23_bc23__testmultiplegenomes.RAST.CDS.2519 | -
Cytidine hydrolase | Cytidine + H2O → cytosine + D-ribose | cytosol | 3.2.2.3, 3.2.2.8 | Aeromonas_bestiarum_S23_bc23__testmultiplegenomes.RAST.CDS.2142 | -
ATPcytidine 5-Phosphotransferase | ATP + Cytidine → ADP + CMP + H+ | cytosol | 2.7.1.213, 2.7.1.48 | Aeromonas_bestiarum_S23_bc23__testmultiplegenomes.RAST.CDS.1437 | -
cytidine kinase (GTP) | Cytidine + GTP → CMP + GDP + H+ | cytosol | 2.7.1.213, 2.7.1.48 | Aeromonas_bestiarum_S23_bc23__testmultiplegenomes.RAST.CDS.1437 | -
Cytidylate Kinase (CMP) | ATP + CMP ⇌ ADP + CDP | cytosol | 2.7.4.14, 2.7.4.25 | Aeromonas_bestiarum_S23_bc23__testmultiplegenomes.RAST.CDS.1761 | -
Nucleoside-Diphosphate Kinase (ATP:CDP) | ATP + CDP ⇌ ADP + CTP | cytosol | 2.7.4.6 | Aeromonas_bestiarum_S23_bc23__testmultiplegenomes.RAST.CDS.1817 | -
dCTP deaminase | CTP + H2O + H+ → Ammonium + UTP | cytosol | 3.5.4.13 | Aeromonas_bestiarum_S23_bc23__testmultiplegenomes.RAST.CDS.1436 | -
CTP Synthase (NH3) | ATP + Ammonium + UTP → ADP + CTP + 2 H+ + phosphate | cytosol | 6.3.4.2 | Aeromonas_bestiarum_S23_bc23__testmultiplegenomes.RAST.CDS.2897 | -
Nucleoside triphosphate pyrophosphorylase (ctp) | CTP + H2O → CMP + H+ + Diphosphate | cytosol | 3.6.1.65, 3.6.1.8, 3.6.1.9 | Aeromonas_bestiarum_S23_bc23__testmultiplegenomes.RAST.CDS.2898 | -
ribonucleoside-triphosphate reductase (CTP) | CTP + Reduced thioredoxin → dCTP + H2O + Oxidized thioredoxin | cytosol | 1.17.4.2 | Aeromonas_bestiarum_S23_bc23__testmultiplegenomes.RAST.CDS.2442 | -
dCTP deaminase | dCTP + H2O + H+ → dUTP + Ammonium | cytosol | 3.5.4.13 | Aeromonas_bestiarum_S23_bc23__testmultiplegenomes.RAST.CDS.1436 | -
Nucleoside-Diphosphate Kinase (ATP:dUDP) | ATP + dUDP ⇌ ADP + dUTP | cytosol | 2.7.4.6 | Aeromonas_bestiarum_S23_bc23__testmultiplegenomes.RAST.CDS.1817 | -
Nucleoside-Diphosphate Kinase (ATP:dCDP) | ATP + dCDP ⇌ ADP + dCTP | cytosol | 2.7.4.6 | Aeromonas_bestiarum_S23_bc23__testmultiplegenomes.RAST.CDS.1817 | -
UTPcytidine 5-phosphotransferase | Cytidine + UTP → CMP + H+ + UDP | cytosol | - | Aeromonas_bestiarum_S23_bc23__testmultiplegenomes.RAST.CDS.1437 | -
Nucleoside-Diphosphate Kinase (ATP:UDP) | ATP + UDP ⇌ ADP + UTP | cytosol | 2.7.4.6 | Aeromonas_bestiarum_S23_bc23__testmultiplegenomes.RAST.CDS.1817 | -
Nucleoside triphosphate pyrophosphorylase (utp) | H2O + UTP → H+ + Diphosphate + UMP | cytosol | 3.6.1.8, 3.6.1.9 | Aeromonas_bestiarum_S23_bc23__testmultiplegenomes.RAST.CDS.2898 | -
UMP Kinase | ATP + UMP ⇌ ADP + UDP | cytosol | 2.7.4.14, 2.7.4.22, 2.7.4.4 | Aeromonas_bestiarum_S23_bc23__testmultiplegenomes.RAST.CDS.2494 | -
ribonucleoside-triphosphate reductase (UTP) | Reduced thioredoxin + UTP → dUTP + H2O + Oxidized thioredoxin | cytosol | 1.17.4.2 | Aeromonas_bestiarum_S23_bc23__testmultiplegenomes.RAST.CDS.2442 | -
Ribonucleoside-Diphosphate Reductase (CDP) | CDP + Reduced thioredoxin → dCDP + H2O + Oxidized thioredoxin | cytosol | 1.17.4.1 | Aeromonas_bestiarum_S23_bc23__testmultiplegenomes.RAST.CDS.1329 or Aeromonas_bestiarum_S23_bc23__testmultiplegenomes.RAST.CDS.1330 | -
Cytidylate Kinase (dCMP) | ATP + dCMP ⇌ ADP + dCDP | cytosol | 2.7.4.13, 2.7.4.14, 2.7.4.25 | Aeromonas_bestiarum_S23_bc23__testmultiplegenomes.RAST.CDS.1761 | -
ribonucleoside-diphosphate reductase (CDP) (glutaredoxin) | CDP + glutaredoxin (reduced) → dCDP + glutaredoxin (oxidized) + H2O | cytosol | - | Aeromonas_bestiarum_S23_bc23__testmultiplegenomes.RAST.CDS.972 | -
Deoxyuridine Kinase (ATP:Deoxyuridine) | ATP + Deoxyuridine → ADP + dUMP + H+ | cytosol | 2.7.1.145, 2.7.1.21 | Aeromonas_bestiarum_S23_bc23__testmultiplegenomes.RAST.CDS.1746 | -
Thymidylate Synthase | dUMP + 5,10-Methylenetetrahydrofolate → 7,8-Dihydrofolate + dTMP | cytosol | 2.1.1.45 | Aeromonas_bestiarum_S23_bc23__testmultiplegenomes.RAST.CDS.3049 | -
DTMP Kinase | ATP + dTMP → ADP + dTDP | cytosol | 2.7.4.12, 2.7.4.13, 2.7.4.9 | Aeromonas_bestiarum_S23_bc23__testmultiplegenomes.RAST.CDS.1413 | -
Nucleoside-Diphosphate Kinase (ATP:dTDP) | ATP + dTDP ⇌ ADP + dTTP | cytosol | 2.7.4.6 | Aeromonas_bestiarum_S23_bc23__testmultiplegenomes.RAST.CDS.1817 | -
Nucleoside triphosphate pyrophosphorylase (dttp) | dTTP + H2O → dTMP + H+ + Diphosphate | cytosol | 3.6.1.19, 3.6.1.9 | Aeromonas_bestiarum_S23_bc23__testmultiplegenomes.RAST.CDS.2898 | -
ATP:dUMP Phosphotransferase | ATP + dUMP ⇌ ADP + dUDP | cytosol | - | Aeromonas_bestiarum_S23_bc23__testmultiplegenomes.RAST.CDS.1413 | -
Deoxyuridine Phosphorylase | Deoxyuridine + phosphate ⇌ 2-Deoxy-D-ribose 1-phosphate + uracil | cytosol | 2.4.2.1, 2.4.2.2, 2.4.2.3 | Aeromonas_bestiarum_S23_bc23__testmultiplegenomes.RAST.CDS.518 or Aeromonas_bestiarum_S23_bc23__testmultiplegenomes.RAST.CDS.4351 | -
Gp4G hydrolase | P1,P4-Bis(5-guanosyl) tetraphosphate + H2O → 2 GDP + 2 H+ | cytosol | - | Aeromonas_bestiarum_S23_bc23__testmultiplegenomes.RAST.CDS.2774 | -
guanosine-5-triphosphate,3-diphosphate diphosphatase | Guanosine 3-diphosphate 5-triphosphate + H2O → H+ + phosphate + Guanosine 3,5-bis(diphosphate) | cytosol | 3.6.1.11, 3.6.1.40 | Aeromonas_bestiarum_S23_bc23__testmultiplegenomes.RAST.CDS.3738 | -
guanosine-3,5-bis(diphosphate) 3-diphosphatase | H2O + Guanosine 3,5-bis(diphosphate) → GDP + Diphosphate | cytosol | 3.1.7.2 | Aeromonas_bestiarum_S23_bc23__testmultiplegenomes.RAST.CDS.3642 | -
Inosine hydrolase | H2O + Inosine → Hypoxanthine + D-ribose | cytosol | 3.2.2.1, 3.2.2.2, 3.2.2.8 | Aeromonas_bestiarum_S23_bc23__testmultiplegenomes.RAST.CDS.582 | -
hypoxanthine dehydrogenase | H2O + Hypoxanthine + NAD+ → H+ + NADH + Xanthine | cytosol | 1.17.1.4 | Aeromonas_bestiarum_S23_bc23__testmultiplegenomes.RAST.CDS.1497 or Aeromonas_bestiarum_S23_bc23__testmultiplegenomes.RAST.CDS.1495 or Aeromonas_bestiarum_S23_bc23__testmultiplegenomes.RAST.CDS.1496 | -
Purine-Nucleoside Phosphorylase (Xanthosine) | phosphate + xanthosine ⇌ alpha-D-Ribose 1-phosphate + Xanthine | cytosol | 2.4.2.-, 2.4.2.1 | Aeromonas_bestiarum_S23_bc23__testmultiplegenomes.RAST.CDS.4351 or Aeromonas_bestiarum_S23_bc23__testmultiplegenomes.RAST.CDS.518 | -
Purine-Nucleoside Phosphorylase (Adenosine) | Adenosine + phosphate ⇌ Adenine + alpha-D-Ribose 1-phosphate | cytosol | 2.4.2.1 | Aeromonas_bestiarum_S23_bc23__testmultiplegenomes.RAST.CDS.518 or Aeromonas_bestiarum_S23_bc23__testmultiplegenomes.RAST.CDS.4351 | -
Nucleoside-Diphosphate Kinase (ATP:GDP) | ATP + GDP ⇌ ADP + GTP | cytosol | 2.7.4.6 | Aeromonas_bestiarum_S23_bc23__testmultiplegenomes.RAST.CDS.1817 | -
Nucleoside-Diphosphate Kinase (ATP:DIDP) | ATP + dIDP ⇌ ADP + dITP(4-) | cytosol | 2.7.4.6 | Aeromonas_bestiarum_S23_bc23__testmultiplegenomes.RAST.CDS.1817 | -
Nucleoside Triphosphate Pyrophosphorylase (dITP) | dITP(4-) + H2O → 2-deoxyinosine 5-phosphate(2-) + H+ + Diphosphate | cytosol | 3.6.1.-, 3.6.1.66 | Aeromonas_bestiarum_S23_bc23__testmultiplegenomes.RAST.CDS.2873 | -
5-Nucleotidase (dAMP) | dAMP(2-) + H2O → 2-deoxyadenosine + phosphate | cytosol | 3.1.3.5, 3.1.3.89 | (Aeromonas_bestiarum_S23_bc23__testmultiplegenomes.RAST.CDS.370 or Aeromonas_bestiarum_S23_bc23__testmultiplegenomes.RAST.CDS.2705 or Aeromonas_bestiarum_S23_bc23__testmultiplegenomes.RAST.CDS.1151) or Aeromonas_bestiarum_S23_bc23__testmultiplegenomes.RAST.CDS.2891 or (Aeromonas_bestiarum_S23_bc23__testmultiplegenomes.RAST.CDS.3738 or Aeromonas_bestiarum_S23_bc23__testmultiplegenomes.RAST.CDS.698 or Aeromonas_bestiarum_S23_bc23__testmultiplegenomes.RAST.CDS.2891) | -
Deoxyadenosine Deaminase | 2-deoxyadenosine + H2O + H+ → Deoxyinosine + Ammonium | cytosol | 3.5.4.4 | Aeromonas_bestiarum_S23_bc23__testmultiplegenomes.RAST.CDS.945 or Aeromonas_bestiarum_S23_bc23__testmultiplegenomes.RAST.CDS.3489 | -
5-Nucleotidase (AMP) | AMP + H2O → Adenosine + phosphate | cytosol | 3.1.3.5 | Aeromonas_bestiarum_S23_bc23__testmultiplegenomes.RAST.CDS.944 or Aeromonas_bestiarum_S23_bc23__testmultiplegenomes.RAST.CDS.3165 or Aeromonas_bestiarum_S23_bc23__testmultiplegenomes.RAST.CDS.2891 or (Aeromonas_bestiarum_S23_bc23__testmultiplegenomes.RAST.CDS.1151 or Aeromonas_bestiarum_S23_bc23__testmultiplegenomes.RAST.CDS.370 or Aeromonas_bestiarum_S23_bc23__testmultiplegenomes.RAST.CDS.2705) | -
nucleoside-triphosphatase (GTP) | GTP + H2O → GDP + H+ + phosphate | cytosol | 3.6.1.15, 3.6.1.5, 3.6.5.1 | Aeromonas_bestiarum_S23_bc23__testmultiplegenomes.RAST.CDS.75 | -
Nucleoside Triphosphate Pyrophosphorylase (XTP) | H2O + XTP → H+ + Diphosphate + Xanthosine 5-phosphate | cytosol | 3.6.1.-, 3.6.1.66 | Aeromonas_bestiarum_S23_bc23__testmultiplegenomes.RAST.CDS.2873 | -
GMP Synthase | ATP + L-glutamine + H2O + Xanthosine 5-phosphate → AMP + L-glutamate + GMP + 2 H+ + Diphosphate | cytosol | 6.3.5.2 | Aeromonas_bestiarum_S23_bc23__testmultiplegenomes.RAST.CDS.1649 or Aeromonas_bestiarum_S23_bc23__testmultiplegenomes.RAST.CDS.1649 | -
Guanylate Kinase (GMP:ATP) | ATP + GMP ⇌ ADP + GDP | cytosol | 2.7.4.8 | Aeromonas_bestiarum_S23_bc23__testmultiplegenomes.RAST.CDS.3640 | -
guanylate kinase (GMPdATP) | dATP + GMP ⇌ dADP + GDP | cytosol | 2.7.4.8 | Aeromonas_bestiarum_S23_bc23__testmultiplegenomes.RAST.CDS.3640 | -
Nucleoside-Diphosphate Kinase (ATP:dADP) | ATP + dADP ⇌ ADP + dATP | cytosol | 2.7.4.6 | Aeromonas_bestiarum_S23_bc23__testmultiplegenomes.RAST.CDS.1817 | -
ATP:AMP Phosphotransferase Ec:2.7.4.11 | ATP + dAMP(2-) ⇌ ADP + dADP | cytosol | - | Aeromonas_bestiarum_S23_bc23__testmultiplegenomes.RAST.CDS.1692 | -
GMP Reductase | GMP + 2 H+ + NADPH → IMP + NADP+ + Ammonium | cytosol | 1.7.1.7 | Aeromonas_bestiarum_S23_bc23__testmultiplegenomes.RAST.CDS.302 | -
Adenylosuccinate Synthase | L-aspartate + GTP + IMP → N6-(1,2-Dicarboxyethyl)-AMP + GDP + 2 H+ + phosphate | cytosol | 6.3.4.4 | Aeromonas_bestiarum_S23_bc23__testmultiplegenomes.RAST.CDS.416 | -
IMP Dehydrogenase | H2O + IMP + NAD+ → H+ + NADH + Xanthosine 5-phosphate | cytosol | 1.1.1.205 | Aeromonas_bestiarum_S23_bc23__testmultiplegenomes.RAST.CDS.1650 | -
5-Nucleotidase (XMP) | H2O + Xanthosine 5-phosphate → phosphate + xanthosine | cytosol | 3.1.3.5 | Aeromonas_bestiarum_S23_bc23__testmultiplegenomes.RAST.CDS.2891 or (Aeromonas_bestiarum_S23_bc23__testmultiplegenomes.RAST.CDS.370 or Aeromonas_bestiarum_S23_bc23__testmultiplegenomes.RAST.CDS.2705 or Aeromonas_bestiarum_S23_bc23__testmultiplegenomes.RAST.CDS.1151) or (Aeromonas_bestiarum_S23_bc23__testmultiplegenomes.RAST.CDS.2891 or Aeromonas_bestiarum_S23_bc23__testmultiplegenomes.RAST.CDS.3738 or Aeromonas_bestiarum_S23_bc23__testmultiplegenomes.RAST.CDS.698) | -
Xanthosine hydrolase | H2O + xanthosine → D-ribose + Xanthine | cytosol | 3.2.2.1 | Aeromonas_bestiarum_S23_bc23__testmultiplegenomes.RAST.CDS.582 | -
5-Nucleotidase (GMP) | GMP + H2O → Guanosine + phosphate | cytosol | 3.1.3.5 | Aeromonas_bestiarum_S23_bc23__testmultiplegenomes.RAST.CDS.2891 or (Aeromonas_bestiarum_S23_bc23__testmultiplegenomes.RAST.CDS.2705 or Aeromonas_bestiarum_S23_bc23__testmultiplegenomes.RAST.CDS.370 or Aeromonas_bestiarum_S23_bc23__testmultiplegenomes.RAST.CDS.1151) or (Aeromonas_bestiarum_S23_bc23__testmultiplegenomes.RAST.CDS.3738 or Aeromonas_bestiarum_S23_bc23__testmultiplegenomes.RAST.CDS.698 or Aeromonas_bestiarum_S23_bc23__testmultiplegenomes.RAST.CDS.2891) | -
Guanosine ribohydrolase | Guanosine + H2O → Guanine + D-ribose | cytosol | 3.2.2.1, 3.2.2.8 | Aeromonas_bestiarum_S23_bc23__testmultiplegenomes.RAST.CDS.582 | -
guanosine kinase | ATP + Guanosine → ADP + GMP + H+ | cytosol | 2.7.1.73 | Aeromonas_bestiarum_S23_bc23__testmultiplegenomes.RAST.CDS.1689 | -
Nucleoside triphosphate pyrophosphorylase (atp) | ATP + H2O → AMP + H+ + Diphosphate | cytosol | 3.6.1.8, 3.6.1.9 | Aeromonas_bestiarum_S23_bc23__testmultiplegenomes.RAST.CDS.2898 or Aeromonas_bestiarum_S23_bc23__testmultiplegenomes.RAST.CDS.1173 | -
ATP:pseudouridine 5-phosphotransferase | ATP + Pseudouridine ⇌ ADP + H+ + Pseudouridine 5-phosphate | cytosol | - | Aeromonas_bestiarum_S23_bc23__testmultiplegenomes.RAST.CDS.120 | -
Ribonucleoside-Diphosphate Reductase (ADP) | ADP + Reduced thioredoxin → dADP + H2O + Oxidized thioredoxin | cytosol | 1.17.4.1 | Aeromonas_bestiarum_S23_bc23__testmultiplegenomes.RAST.CDS.1329 or Aeromonas_bestiarum_S23_bc23__testmultiplegenomes.RAST.CDS.1330 | -
ribonucleoside-diphosphate reductase (ADP) (glutaredoxin) | ADP + glutaredoxin (reduced) → dADP + glutaredoxin (oxidized) + H2O | cytosol | - | Aeromonas_bestiarum_S23_bc23__testmultiplegenomes.RAST.CDS.972 | -
Ribonucleoside-Diphosphate Reductase (GDP) | GDP + Reduced thioredoxin → dGDP + H2O + Oxidized thioredoxin | cytosol | 1.17.4.1 | (Aeromonas_bestiarum_S23_bc23__testmultiplegenomes.RAST.CDS.1910 or Aeromonas_bestiarum_S23_bc23__testmultiplegenomes.RAST.CDS.3740) or Aeromonas_bestiarum_S23_bc23__testmultiplegenomes.RAST.CDS.1329 or Aeromonas_bestiarum_S23_bc23__testmultiplegenomes.RAST.CDS.1330 | -
Deoxyguanylate Kinase (dGMP:ATP) | ATP + dGMP ⇌ ADP + dGDP | cytosol | 2.7.4.12, 2.7.4.13, 2.7.4.8 | Aeromonas_bestiarum_S23_bc23__testmultiplegenomes.RAST.CDS.3640 | -
Nucleoside-Diphosphate Kinase (ATP:dGDP) | ATP + dGDP ⇌ ADP + dGTP | cytosol | 2.7.4.6 | Aeromonas_bestiarum_S23_bc23__testmultiplegenomes.RAST.CDS.1817 | -
Nucleoside triphosphate pyrophosphorylase (dgtp) | dGTP + H2O → dGMP + H+ + Diphosphate | cytosol | 3.6.1.-, 3.6.1.19, 3.6.1.9 | Aeromonas_bestiarum_S23_bc23__testmultiplegenomes.RAST.CDS.2898 | -
5-Nucleotidase (dGMP) | dGMP + H2O → Deoxyguanosine + phosphate | cytosol | 3.1.3.5, 3.1.3.89 | (Aeromonas_bestiarum_S23_bc23__testmultiplegenomes.RAST.CDS.2891 or Aeromonas_bestiarum_S23_bc23__testmultiplegenomes.RAST.CDS.698 or Aeromonas_bestiarum_S23_bc23__testmultiplegenomes.RAST.CDS.3738) or Aeromonas_bestiarum_S23_bc23__testmultiplegenomes.RAST.CDS.2891 or (Aeromonas_bestiarum_S23_bc23__testmultiplegenomes.RAST.CDS.1151 or Aeromonas_bestiarum_S23_bc23__testmultiplegenomes.RAST.CDS.2705 or Aeromonas_bestiarum_S23_bc23__testmultiplegenomes.RAST.CDS.370) | -
Nucleoside triphosphate tripolyhydrolase | dGTP + H2O → Deoxyguanosine + triphosphate(5-) | cytosol | 3.1.5.1 | Aeromonas_bestiarum_S23_bc23__testmultiplegenomes.RAST.CDS.2810 | -
adenylate kinase (Inorganic triphosphate) | AMP + triphosphate(5-) ⇌ ADP + Diphosphate | cytosol | 2.7.4.3 | Aeromonas_bestiarum_S23_bc23__testmultiplegenomes.RAST.CDS.1692 | -
Ribonucleoside-Diphosphate Reductase (UDP) | Reduced thioredoxin + UDP → dUDP + H2O + Oxidized thioredoxin | cytosol | 1.17.4.1 | Aeromonas_bestiarum_S23_bc23__testmultiplegenomes.RAST.CDS.1329 or Aeromonas_bestiarum_S23_bc23__testmultiplegenomes.RAST.CDS.1330 | -
ribonucleoside-diphosphate reductase (UDP) (glutaredoxin) | glutaredoxin (reduced) + UDP → dUDP + glutaredoxin (oxidized) + H2O | cytosol | - | Aeromonas_bestiarum_S23_bc23__testmultiplegenomes.RAST.CDS.972 | -
ribonucleoside-triphosphate reductase (ATP) | ATP + Reduced thioredoxin → dATP + H2O + Oxidized thioredoxin | cytosol | 1.17.4.2 | Aeromonas_bestiarum_S23_bc23__testmultiplegenomes.RAST.CDS.2442 | -
ribonucleoside-triphosphate reductase (GTP) | GTP + Reduced thioredoxin → dGTP + H2O + Oxidized thioredoxin | cytosol | 1.17.4.2 | Aeromonas_bestiarum_S23_bc23__testmultiplegenomes.RAST.CDS.2442 | -
Sulfate Adenylyltransferase | ATP + H+ + sulfate → 5-adenylyl sulfate(2-) + Diphosphate | cytosol | 2.7.7.4 | Aeromonas_bestiarum_S23_bc23__testmultiplegenomes.RAST.CDS.4457 or Aeromonas_bestiarum_S23_bc23__testmultiplegenomes.RAST.CDS.4458 | -
Adenylyl-Sulfate Kinase | 5-adenylyl sulfate(2-) + ATP → ADP + H+ + Phosphoadenosine phosphosulfate | cytosol | 2.7.1.25 | Aeromonas_bestiarum_S23_bc23__testmultiplegenomes.RAST.CDS.4459 | -
Thymidine Kinase (ATP:Thymidine) | ATP + Thymidine → ADP + dTMP + H+ | cytosol | 2.7.1.145, 2.7.1.21 | Aeromonas_bestiarum_S23_bc23__testmultiplegenomes.RAST.CDS.1746 | -
Uridine hydrolase | H2O + Uridine → D-ribose + uracil | cytosol | 3.2.2.3 | Aeromonas_bestiarum_S23_bc23__testmultiplegenomes.RAST.CDS.2142 | -
ITPcytidine 5-phosphotransferase | Cytidine + ITP(3-) → CMP + H+ + IDP(3-) | cytosol | - | Aeromonas_bestiarum_S23_bc23__testmultiplegenomes.RAST.CDS.1437 | -
Nucleoside-Diphosphate Kinase (ATP:IDP) | ATP + IDP(3-) ⇌ ADP + ITP(3-) | cytosol | 2.7.4.6 | Aeromonas_bestiarum_S23_bc23__testmultiplegenomes.RAST.CDS.1817 | -
Nucleoside Triphosphate Pyrophosphorylase (ITP) | H2O + ITP(3-) → H+ + IMP + Diphosphate | cytosol | 3.6.1.-, 3.6.1.8, 3.6.1.9 | Aeromonas_bestiarum_S23_bc23__testmultiplegenomes.RAST.CDS.2873 | -

Subsystem: Nucleotide interconversion